L-valine biosynthesis in Tilletiopsis washingtonensis

Class: Amino-acid biosynthesis. Proteins placed by automatic annotation (unreviewed entries).

Sub-pathway: L-valine from pyruvate
Step 1 of 4: acetolactate synthase (EC 2.2.1.6). Genes: FA09DRAFT_329407 (A0A316ZB78)
  2 pyruvate + H(+) = (2S)-2-acetolactate + CO2 [RHEA:25249]
Step 3 of 4: dihydroxy-acid dehydratase (EC 4.2.1.9). Genes: FA09DRAFT_338862 (A0A316Z7Y7), FA09DRAFT_327276 (A0A316ZJR4)
  (2R)-2,3-dihydroxy-3-methylbutanoate = 3-methyl-2-oxobutanoate + H2O [RHEA:24809]
  (2R,3R)-2,3-dihydroxy-3-methylpentanoate = (S)-3-methyl-2-oxopentanoate + H2O [RHEA:27694]

Not placed at a step:
Other members. Genes: FA09DRAFT_340307 (A0A316Z6C0), FA09DRAFT_295986 (A0A316ZBK4)
